MapMan bin: Solute transport > primary active transport
Species: Chlamydomonas reinhardtii
Database: MapMan bin assignment (PLAZA 5.0)
Identifier: 24.1
Parent bin: Solute transport
Child terms with annotated genes: Solute transport > primary active transport > V-type ATPase complex (16); Solute transport > primary active transport > P-type ATPase superfamily (24); Solute transport > primary active transport > ABC superfamily (29); Solute transport > primary active transport > VHP PPase family (1)

Solute transport > primary active transport > V-type ATPase complex (16):
CHLRE_11g467705v5 CHLRE_12g500600v5 CHLRE_01g044050v5 CHLRE_01g027800v5 CHLRE_06g257450v5 CHLRE_09g405050v5 CHLRE_11g468550v5 CHLRE_03g176250v5 CHLRE_10g461050v5 CHLRE_12g529100v5 CHLRE_04g220350v5 CHLRE_17g734500v5 CHLRE_09g402500v5 CHLRE_10g446550v5 CHLRE_02g076350v5 CHLRE_06g250250v5

Solute transport > primary active transport > P-type ATPase superfamily (24):
- CHLRE_12g536000v5 (uncharacterized protein)
- CHLRE_11g467795v5 (uncharacterized protein)
- CHLRE_17g720400v5 (uncharacterized protein)
- CHLRE_16g682369v5 (uncharacterized protein)
- CHLRE_09g388850v5 (uncharacterized protein)
- CHLRE_16g656500v5 (uncharacterized protein)
- CHLRE_02g093700v5 (uncharacterized protein)
- CHLRE_10g422201v5 (uncharacterized protein)
- CHLRE_10g459200v5 (uncharacterized protein)
- CHLRE_05g242350v5 (uncharacterized protein)
- CHLRE_07g356750v5 (uncharacterized protein)
- CHLRE_06g278300v5 (uncharacterized protein)
- CHLRE_06g263950v5 (uncharacterized protein)
- CHLRE_10g424775v5 (uncharacterized protein)
- CHLRE_09g406400v5 (uncharacterized protein)
- CHLRE_03g164600v5 (uncharacterized protein)
- CHLRE_03g165050v5 (uncharacterized protein)
- CHLRE_02g145100v5 (uncharacterized protein)
- CHLRE_16g681750v5 (uncharacterized protein)
- CHLRE_17g744447v5 (uncharacterized protein)
- CHLRE_07g316992v5 (uncharacterized protein)
- CHLRE_01g036350v5 (uncharacterized protein)
- CHLRE_12g505350v5 (uncharacterized protein)
- CHLRE_12g536050v5 (uncharacterized protein)

Solute transport > primary active transport > ABC superfamily (29):
- CHLRE_01g001350v5 (uncharacterized protein)
- CHLRE_02g077951v5 (uncharacterized protein)
- CHLRE_02g083354v5 (uncharacterized protein)
- CHLRE_02g096000v5 (uncharacterized protein)
- CHLRE_02g103250v5 (uncharacterized protein)
- CHLRE_03g151400v5 (uncharacterized protein)
- CHLRE_03g174050v5 (uncharacterized protein)
- CHLRE_04g224400v5 (uncharacterized protein)
- CHLRE_04g224500v5 (uncharacterized protein)
- CHLRE_04g228650v5 (uncharacterized protein)
- CHLRE_07g327800v5 (uncharacterized protein)
- CHLRE_08g369720v5 (uncharacterized protein)
- CHLRE_08g369850v5 (uncharacterized protein)
- CHLRE_09g395750v5 (uncharacterized protein)
- CHLRE_10g439000v5 (uncharacterized protein)
- CHLRE_10g443000v5 (uncharacterized protein)
- CHLRE_11g467597v5 (uncharacterized protein)
- CHLRE_12g530900v5 (uncharacterized protein)
- CHLRE_12g540650v5 (uncharacterized protein)
- CHLRE_12g547300v5 (uncharacterized protein)
- CHLRE_12g561550v5 (uncharacterized protein)
- CHLRE_13g564900v5 (uncharacterized protein)
- CHLRE_14g618400v5 (uncharacterized protein)
- CHLRE_15g637761v5 (uncharacterized protein)
- CHLRE_16g655450v5 (uncharacterized protein)
- CHLRE_16g692300v5 (uncharacterized protein)
- CHLRE_17g721000v5 (uncharacterized protein)
- CHLRE_17g723500v5 (uncharacterized protein)
- CHLRE_17g727650v5 (uncharacterized protein)

Solute transport > primary active transport > VHP PPase family (1):
- CHLRE_09g394436v5 (uncharacterized protein)
